Fatty acids biosynthesis in Veillonella parvula DSM 2008

Genome GCF_000024945.1 (Negativicutes); 8 of 15 orthologous groups present.

- FabD, Malonyl CoA-acyl carrier protein transacylase (COG0331; EC 2.3.1.39): VPAR_RS03535 (WP_004693437.1, 313 aa)
  holo-[ACP] + malonyl-CoA = malonyl-[ACP] + CoA
- FabH, 3-oxoacyl-[acyl-carrier-protein] synthase III (COG0332; EC 2.3.1.41;EC 2.3.1.180): VPAR_RS03525 (WP_012864189.1, 331 aa)
  a fatty acyl-[ACP] + malonyl-[ACP] + H(+) = a 3-oxoacyl-[ACP] + holo-[ACP] + CO2; malonyl-[ACP] + acetyl-CoA + H(+) = 3-oxobutanoyl-[ACP] + CO2 + CoA
- FabG, 3-oxoacyl-[acyl-carrier-protein] reductase (COG1028; EC 1.1.1.100): VPAR_RS02135 (WP_012863980.1, 255 aa), VPAR_RS03540 (WP_004693439.1, 247 aa)
  a (3R)-hydroxyacyl-[ACP] + NADP(+) = a 3-oxoacyl-[ACP] + NADPH + H(+)
- FabA, 3-hydroxymyristoyl/3-hydroxydecanoyl-[acyl carrier protein] dehydratase (COG0764; EC 4.2.1.59): VPAR_RS02705 (WP_004695477.1, 141 aa)
  a (3R)-hydroxyacyl-[ACP] = a (2E)-enoyl-[ACP] + H2O
- FabB, 3-oxoacyl-[acyl-carrier-protein] synthase (COG0304; EC 2.3.1.41): VPAR_RS03555 (WP_004693446.1, 414 aa)
  a fatty acyl-[ACP] + malonyl-[ACP] + H(+) = a 3-oxoacyl-[ACP] + holo-[ACP] + CO2
- PaaJ, Acetyl-CoA acetyltransferase (COG0183; EC 2.3.1.9): VPAR_RS03300 (WP_012864157.1, 368 aa)
  2 acetyl-CoA = acetoacetyl-CoA + CoA
- CaiD, Enoyl-CoA hydratase/carnithine racemase (COG1024; EC 4.2.1.17;EC 4.2.1.149): VPAR_RS07340 (WP_012864749.1, 263 aa)
  (1) a 4-saturated-(3S)-3-hydroxyacyl-CoA = a (3E)-enoyl-CoA + H2O. (2) a (3S)-3-hydroxyacyl-CoA = a (2E)-enoyl-CoA + H2O; (R)-carnitinyl-CoA = crotonobetainyl-CoA + H2O
- AcpP, Acyl carrier protein (COG0236): VPAR_RS03545 (WP_004693441.1, 76 aa)
Not found in this genome: AccA (COG0825), AccB (COG0511), AccC (COG0439), AccD (COG0777), FabI (COG0623), FadB (COG1250), CaiA (COG1960)
